Organism: Apostasia shenzhenica. Proteins placed by automatic annotation (unreviewed entries).

Sub-pathway: acetoacetate from (S)-3-hydroxy-3-methylglutaryl-CoA
Step 1 of 1: hydroxymethylglutaryl-CoA lyase (EC 4.1.3.4). Genes: HMGCL (AXF42_Ash010633, A0A2I0A6M1), HMGCL (AXF42_Ash011152, A0A2I0AKY6)
  (3S)-3-hydroxy-3-methylglutaryl-CoA = acetoacetate + acetyl-CoA [RHEA:24404]

Pathway: (S)-3-hydroxy-3-methylglutaryl-CoA degradation (metabolic intermediate metabolism) in Apostasia shenzhenica.
